A KEGG organism pathway
Organism: Anthonomus grandis grandis (boll weevil) (Eukaryotes > Animals > Insects > Coleoptera)
Genes are placed on KEGG's reference pathway by orthology. The organism may not use every step.
Only part of this genome's gene assignments is listed here.

## Interactions and regulation (reference wiring, genes placed by orthology)
Key: -> activation, -| inhibition, => induced expression, =| repressed expression, --- binding, -+- dissociation, ..> indirect effect, -/- lost interaction, ... state change.
126748249 [NRCAM] --- 126748249 [NRCAM]
126748249 [NRCAM] -> 126748496 [PLXNA]
Fak -> Src64B/126739356 [SRC]/126739362 [SRC]
Src64B/126739356 [SRC]/126739362 [SRC] -> Rho1
126750158 [NTN1] --- 126740145 [UNC5]
126740145 [UNC5] -> csw
Src64B/126739356 [SRC]/126739362 [SRC] -> 126740145 [UNC5] (phosphorylation)
Fak -> 126740145 [UNC5] (phosphorylation)
Pak3 -> Cdc42/126747166 [CDC42]; Rac1
sl -> D-myo-Inositol 1,4,5-trisphosphate
126745805 [AF6] -> Rap1
PDZ-GEF -> Rap1
sli --- 126733796 [ROBO2]
126733796 [ROBO2] -> 126748580 [SRGAP]
126733796 [ROBO2] -| 126738155 [AKT]
126748580 [SRGAP] -| Cdc42/126747166 [CDC42]; Rho1
126738155 [AKT] -| sgg (phosphorylation)
sgg -| 126741911 [CTNNB1] (phosphorylation)
126749246 [AIP3] -> Rap1
126748580 [SRGAP] -| the complex of zip + sqh/Mlc-c
Pak3/Pak/mbt -> 126734776 [ACTB_G1] group (126734776 [ACTB_G1], 126734801 [ACTB_G1], 126734809 [ACTB_G1], 126736252 [ACTB_G1], 126738000 [ACTB_G1], 126740784 [ACTB_G1], 126747716 [ACTB_G1])
Cdc42/126747166 [CDC42] -> IRSp53
IRSp53 -> 126734776 [ACTB_G1] group (indirect effect)
126746549 [PXN] -| Arf51F
Arf51F -> Rac1
Lar --- Lar
Lar -> Liprin-alpha; CASK; trio
Liprin-alpha -> Grip
trio -> Rho1; Rac1
sns --- sns; 126747501 [KIRREL]
126747501 [KIRREL] -> the complex of baz + par-6 + aPKC/126735090 [PRKCI]; CASK
sns -> the complex of baz + par-6 + aPKC/126735090 [PRKCI]
126747501 [KIRREL] --- sns; 126747501 [KIRREL]
126749246 [AIP3] -> 126734776 [ACTB_G1] group
Arpc5 group (Arpc5, Arpc4, Arp3, Arp2, Arpc2, 126737323 [ARPC3], 126742744 [ARPC1A_B]) -> 126734776 [ACTB_G1] group
Rho1/Rac1 -> Fak; 126746549 [PXN]; 126740885 [MYLK] (indirect effect)
Rho1/Rac1 -> 126735427 [ACTN1_4]
126735427 [ACTN1_4] --- 126734776 [ACTB_G1] group
Pkc53E -> 126748759 [P38]; bsk; rl (indirect effect)
126745805 [AF6] -> 126735427 [ACTN1_4]; CAP; 126749280 [VCL]; Cdc42/126747166 [CDC42]
126735427 [ACTN1_4] -> 126734776 [ACTB_G1] group
CAP -> 126734776 [ACTB_G1] group
126749280 [VCL] -> 126734776 [ACTB_G1] group
CASK -> 126734776 [ACTB_G1] group (indirect effect)
vari -> 126734776 [ACTB_G1] group (indirect effect)
sl -> Calcium cation (indirect effect)
sl -> rl (indirect effect)
drk -> Pi3K21B/Pi3K92E (indirect effect)
Pi3K21B/Pi3K92E -> 126738155 [AKT] (indirect effect)
Pi3K21B/Pi3K92E -> Pdk1 (indirect effect)
Pdk1 -> 126738155 [AKT] (indirect effect)

## Genes
126740885: myosin light chain kinase, smooth muscle-like [K00907; EC 2.7.11.18]
Pi3K92E (126742494): phosphatidylinositol 4,5-bisphosphate 3-kinase catalytic subunit delta isoform [K00922; EC 2.7.1.153]
sl (126733559): 1-phosphatidylinositol 4,5-bisphosphate phosphodiesterase gamma-1 isoform X1 [K01116; EC 3.1.4.11]
126741911: catenin beta 1 [K02105]
Pi3K21B (126748963): phosphoinositide-3-kinase regulatory subunit alpha/beta/delta [K02649]
Pkc53E (126739010): protein kinase C, brain isozyme [K02677; EC 2.7.11.13]
sgg (126738978): glycogen synthase kinase-3 beta isoform X1 [K03083; EC 2.7.11.26]
126741656: TNF receptor-associated factor 6-like [K03175; EC 2.3.2.27]
baz (126746331): partitioning defective protein 3 [K04237]
vap (126734119): Ras GTPase-activating protein 1 [K04352]
Rap1 (126748560): Ras-related protein Rap-1A [K04353]
Cad96Ca (126737723): tyrosine kinase receptor Cad96Ca [K04362; EC 2.7.10.1]
drk (126737119): growth factor receptor-bound protein 2 [K04364]
Dsor1 (126748510): dual specificity mitogen-activated protein kinase kinase dSOR1 [K04368; EC 2.7.12.2]
rl (126741857): mitogen-activated protein kinase ERK-A [K04371; EC 2.7.11.24]
Rac1 (126739240): ras-related protein Rac1 [K04392]
Cdc42 (126741029): cdc42 homolog [K04393]
126747166: cdc42 homolog [K04393]
Pak3 (126733803): serine/threonine-protein kinase PAK 1 [K04409; EC 2.7.11.1]
bsk (126746689): stress-activated protein kinase JNK isoform X1 [K04440; EC 2.7.11.24]
126748759: mitogen-activated protein kinase p38b-like [K04441; EC 2.7.11.24]
126738155: RAC serine/threonine-protein kinase isoform X1 [K04456; EC 2.7.11.1]
Rho1 (126744739): Ras homolog gene family, member A [K04513]
126744415: amyloid-beta-like protein isoform X1 [K04520]
shaker (126747124): potassium voltage-gated channel Shaker-related subfamily A member 1 [K04874]
126740488: transient receptor potential cation channel subfamily C member 6 [K04969]
IRSp53 (126739170): BAI1-associated protein 2 [K05627]
126749246: atrophin-1 interacting protein 3 (BAI1-associated protein 1) [K05631]
126734776: actin, cytoplasmic 2-like [K05692]
126734801: actin-5C-like [K05692]
126734809: actin-5C [K05692]
126736252: actin, muscle [K05692]
126738000: actin, muscle [K05692]
126740784: actin, acrosomal process isoform-like [K05692]
126747716: actin, muscle-like [K05692]
Lar (126744524): tyrosine-protein phosphatase Lar isoform X1 [K05695; EC 3.1.3.48]
126735427: actinin alpha 1/4 [K05699]
126749280: vinculin [K05700]
126745805: afadin [K05702]
126739356: tyrosine-protein kinase Src64B-like isoform X1 [K05704; EC 2.7.10.2]
126739362: tyrosine-protein kinase Src64B-like [K05704; EC 2.7.10.2]
Src64B (126740022): tyrosine-protein kinase Src64B isoform X1 [K05704; EC 2.7.10.2]
Fak (126744781): focal adhesion kinase 1 isoform X1 [K05725; EC 2.7.10.2]
126748812: tyrosine-protein kinase CSK-like [K05728; EC 2.7.10.4]
Pak (126744233): serine/threonine-protein kinase Pak [K05733; EC 2.7.11.1]
mbt (126736986): serine/threonine-protein kinase PAK mbt [K05736; EC 2.7.11.1]
Arpc5 (126743607): actin related protein 2/3 complex, subunit 5 [K05754]
Arpc4 (126735430): actin related protein 2/3 complex, subunit 4 [K05755]
126737323: actin related protein 2/3 complex, subunit 3 [K05756]
126742744: actin-related protein 2/3 complex subunit 1A-A-like [K05757]
Arpc2 (126737831): actin related protein 2/3 complex, subunit 2 [K05758]
126746549: paxillin [K05760]
126735090: atypical protein kinase C-like [K06069; EC 2.7.11.13]
aPKC (126736786): atypical protein kinase C [K06069; EC 2.7.11.13]
CAP (126733927): sorbin and SH3 domain containing protein 1 [K06086]
par-6 (126747232): partitioning defective 6 homolog gamma [K06093]
CASK (126734519): peripheral plasma membrane protein CASK isoform X1 [K06103; EC 2.7.11.1]
126733792: spectrin alpha, non-erythrocytic (fodrin) [K06114]
Pdk1 (126739654): 3-phosphoinositide-dependent protein kinase 1 [K06276; EC 2.7.11.1]
126735380: integrin alpha 4 [K06483]
126744715: neural cell adhesion molecule [K06491]
126733796: roundabout, axon guidance receptor 2 [K06754]
126748249: neuronal cell adhesion molecule [K06756]
126748496: plexin A [K06820]
sli (126734374): slit 2 [K06839]
126750158: netrin 1 [K06843]
csw (126740992): tyrosine-protein phosphatase non-receptor type 11 isoform X1 [K07293; EC 3.1.3.48]
126734487: tubulin alpha-1 chain [K07374]
126736433: tubulin alpha-8 chain-like [K07374]
126736845: tubulin alpha-3 chain [K07374]
126740979: tubulin alpha chain-like [K07374]
126743039: tubulin alpha-1 chain-like [K07374]
126745034: tubulin alpha chain-like [K07374]
126748420: tubulin alpha-1 chain-like [K07374]
126733727: tubulin beta chain-like [K07375]
126735320: tubulin beta-1 chain [K07375]
126746058: tubulin beta-1 chain-like [K07375]
126746494: tubulin beta chain-like [K07375]
126750244: tubulin beta chain [K07375]
126740560: neuroligin-4, Y-linked isoform X1 [K07378]
126745631: neuroligin-1-like isoform X1 [K07378]
126733793: contactin associated protein-like 2 [K07380]
126740145: netrin receptor unc-5 [K07521]
126748580: SLIT-ROBO Rho GTPase activating protein [K07526]
Arf51F (126748943): ADP-ribosylation factor 6 [K07941]
PDZ-GEF (126745984): Rap guanine nucleotide exchange factor 2 [K08018]
trio (126739256): kalirin isoform X1 [K08810; EC 2.7.11.1]
zip (126740819): myosin heavy chain 9/10/11/14 [K10352]
Mlc-c (126735433): myosin light chain 6 [K12751]
sqh (126749586): myosin regulatory light chain 12 [K12757]
Arr2 (126735901): arrestin-2 [K13805]
Arp2 (126734889): actin-related protein 2 [K17260]
Arp3 (126735502): actin-related protein 3 [K18584]
126733634: metastasis suppressor protein 1 [K20128]
Grip (126734646): glutamate receptor-interacting protein [K20251]
sns (126740126): nephrin [K24496]
126747501: Kirrel/Neph family protein [K25874]
Liprin-alpha (126747927): liprin-alpha [K26226]
vari (126740606): MAGUK p55 subfamily member 6 [K28619]

Name of this pathway: IgSF CAM signaling - Anthonomus grandis grandis (boll weevil)
KEGG pathway agrg04517
